Organism: Homo sapiens
Evidence: text mining, prediction, high-throughput screens or automatic expansion of pathway diagrams; not curated as such by hand

Text-mined or predicted regulation:
E2F4 (Transcription factor E2F4) regulates transcription of [this gene product] [HTRIdb, PAZAR, DoRothEA confidence D; PMID 17531812]
EGR1 (Early growth response protein 1) regulates transcription of [this gene product] [PAZAR, DoRothEA confidence D; PMID 20690147]
Transcription factors without a cited paper, each regulates transcription of [this gene product]: CEBPA, CTCF, E2F1, ESR1, FOS, FOXA1, GATA3, HNF4A, STAT1, TFAP2C [PAZAR, DoRothEA confidence D]

Target: CKAP4
Identifier: Q07065
Protein name: Cytoskeleton-associated protein 4